Hippo signaling regulation
Equus caballus pathway, WikiPathways WP4540
This pathway was inferred from Homo sapiens pathway WP4540.gpml (WP4540_r142010) with a 99.0% conversion rate.
Classified as: disease pathway; Hippo signaling pathway; signaling pathway; malignant mesothelioma

Hippo signaling and the activation of YAP1/TAZ transcription is regulated by many other pathways (green labels) and factors. For example, the activation of SMAD and Beta catenin/TCF/LEF via TGF-beta signaling and WNT signaling pathways, respectively, enhanced the transcription of YAP1/TAZ target genes. This enhanced activity induces more aggressive  phenotypes of malignant mesothelioma cells such as cell proliferation, invasion, and epithelial–mesenchymal transition (EMT).
This pathway was created based on figure 2 from Sekido et al. Phosphorylation sites were added based on information from PhosphoSitePlus, www.phosphosite.org.

Interactions (the order is not curated; it follows the arrows of the diagram):
1. (FGFR2, KDR, INSR, FGFR3, IGF1R, KIT, FGFR1, EPHA2, EGFR, CSF1R, FGFR4, FLT1, FLT4, NGFR, MET, PDGFRA, PDGFRB, TEK, FLT3, NTRK1, NTRK2) -> [PI3K/Akt signaling]
2. [PI3K/Akt signaling] -| NF2 {P at Ser518}
3. NF2 {P at Ser518} -> STK3:MST1 {P at Thr183} complex
4. NF2 {P at Ser518} -| MTOR
5. STK3:MST1 {P at Thr183} complex -> LATS2 {P at Thr1041}:LATS1 {P at Thr1079} complex
6. LATS2 {P at Thr1041}:LATS1 {P at Thr1079} complex -| WWTR1 {P at Ser89}:YAP1 {P at Ser127, P at Tyr407, P at Thr83} complex
7. WWTR1 {P at Ser89}:YAP1 {P at Ser127, P at Tyr407, P at Thr83} complex -> WWTR1 {P at Ser89}:YAP1 {P at Ser127, P at Thr83, P at Tyr407} complex
8. MTOR -> [PI3K/Akt signaling]
9. (CDH1, CDH10, CDH11, CDH12, CDH13, CDH15, CDH16, CDH17, CDH18, CDH19, CDH2, CDH20, CDH22, CDH24, CDH3, CDH4, CDH5, CDH6, CDH7, CDH8, CDH9) -> NF2 {P at Ser518}
10. GNAI2:GNAI3 complex -> (CDC42 (LOC100051322), RHOA, RAC1) (dashed line)
11. (CDC42 (LOC100051322), RHOA, RAC1) -> F-actin
12. F-actin -| LATS2 {P at Thr1041}:LATS1 {P at Thr1079} complex
13. GNA11:GNAQ complex -> PLCB1:PLCB2:PLCB3:PLCB4 complex
14. PLCB1:PLCB2:PLCB3:PLCB4 complex -> PRKCA:PRKCB:PRKCD:PRKCE:PRKCG:PRKCH:PRKCI:PRKCQ:PRKCZ:PRKD3 complex (dashed line)
15. PRKCA:PRKCB:PRKCD:PRKCE:PRKCG:PRKCH:PRKCI:PRKCQ:PRKCZ:PRKD3 complex -> (CDC42 (LOC100051322), RHOA, RAC1) (dashed line)
16. GNAL:GNAS complex -> PRKACA:PRKACB:PRKACG:PRKAR1A:PRKAR1B:PRKAR2A:PRKAR2B complex (dashed line)
17. PRKACA:PRKACB:PRKACG:PRKAR1A:PRKAR1B:PRKAR2A:PRKAR2B complex -| (CDC42 (LOC100051322), RHOA, RAC1) (dashed line)
18. PRKAA1:PRKAA2:PRKAB1:PRKAB2:PRKAG1:PRKAG2:PRKAG3 complex -| WWTR1 {P at Ser89}:YAP1 {P at Ser127, P at Tyr407, P at Thr83} complex
19. [Mevalonate pathway] -> (CDC42 (LOC100051322), RHOA, RAC1)
20. [TGF-beta signaling] -> SMAD3:SMAD2 complex
21. [WNT signaling] -> LEF1:TCF7L1:TCF7L2:TCF7:CTNNB1 complex

Also drawn, without a connecting line: (TEAD1, TEAD2, TEAD3, TEAD4)

Genes and proteins (97): PRKAA1, PRKAA2, PRKAB1, PRKAB2, PRKAG1, PRKAG2, PRKAG3, CDH1, CDH10, CDH11, CDH12, CDH13, CDH15, CDH16, CDH17, CDH18, CDH19, CDH2, CDH20, CDH22, CDH24, CDH3, CDH4, CDH5, CDH6, CDH7, CDH8, CDH9, GNA11, GNAI2, GNAI3, GNAL, GNAQ, GNAS, PRKACA, PRKACB, PRKAR1A, PRKAR1B, PRKAR2A, PRKAR2B, PRKCA, PRKCB, PRKCD, PRKCE, PRKCG, PRKCH, PRKCI, PRKCQ, PRKCZ, PRKD3, PLCB1, PLCB2, PLCB3, PLCB4, SMAD3, LOC100051322, SMAD2, MTOR, LATS2, STK3, LATS1, NF2, MST1, TEAD1, TEAD2, TEAD3, TEAD4, FGFR2, KDR, INSR, FGFR3, IGF1R, KIT, FGFR1, EPHA2, EGFR, CSF1R, FGFR4, FLT1, FLT4, NGFR, MET, PDGFRA, PDGFRB, TEK, FLT3, NTRK1, NTRK2, RHOA, RAC1, LEF1, TCF7L1, TCF7L2, TCF7, CTNNB1, WWTR1, YAP1

Linked pathways: Mevalonate pathway; Energy stress; G protein signaling; TGF-beta signaling; PI3K/Akt signaling; WNT signaling
Diagram labels: Cadherin; RTK; AMPK; Rho GTPases; Nucleus
References:
- Sekido Y (2018) Targeting the Hippo Pathway Is a New Potential Therapeutic Modality for Malignant Mesothelioma. Cancers (Basel). PMID 29565815